One carbon pool by folate - Alistipes indistinctus
KEGG pathway ait00670
Organism: Alistipes indistinctus (Prokaryotes > Bacteria > Bacteroidota > Alistipes)
The steps and any description are KEGG's general ones. This genome's genes are matched to them by orthology.
Class: Metabolism > Metabolism of cofactors and vitamins

## C1-unit interconversion, prokaryotes (module M00140, partly present)
Step 1: Tetrahydrofolate <=> 5,10-Methylenetetrahydrofolate. 5,10-Methylenetetrahydrofolate + Glycine + H2O <=> Tetrahydrofolate + L-Serine (R00945, EC 2.1.2.1). Catalysed by glycine hydroxymethyltransferase: glyA (AI2BBH_21920).
Step 2: 5,10-Methylenetetrahydrofolate <=> 5,10-Methenyltetrahydrofolate. 5,10-Methylenetetrahydrofolate + NADP+ <=> 5,10-Methenyltetrahydrofolate + NADPH (R01220, EC 1.5.1.5). Catalysed by methylenetetrahydrofolate dehydrogenase (NADP+) / methenyltetrahydrofolate cyclohydrolase: folD (AI2BBH_14760).
Step 3: 5,10-Methenyltetrahydrofolate <=> 10-Formyltetrahydrofolate. 5,10-Methenyltetrahydrofolate + H2O <=> 10-Formyltetrahydrofolate + H+ (R01655, EC 3.5.4.9). Catalysed by methylenetetrahydrofolate dehydrogenase (NADP+) / methenyltetrahydrofolate cyclohydrolase: folD.
Step 4: 10-Formyltetrahydrofolate <=> Tetrahydrofolate. Reaction R00943. No gene is listed for this step.

## Further reactions
5-Methyltetrahydrofolate <=> Tetrahydrofolate. 5-Methyltetrahydrofolate + L-Homocysteine <=> Tetrahydrofolate + L-Methionine (R00946, EC 2.1.1.13). Catalysed by 5-methyltetrahydrofolate--homocysteine methyltransferase: metH (AI2BBH_14400).
Tetrahydrofolate <=> 5,10-Methylenetetrahydrofolate. [Protein]-S8-aminomethyldihydrolipoyllysine + Tetrahydrofolate <=> Dihydrolipoylprotein + 5,10-Methylenetetrahydrofolate + Ammonia (R04125, EC 2.1.2.10). Catalysed by glycine cleavage system T protein (aminomethyltransferase): gcvT (AI2BBH_16690).
5,10-Methylenetetrahydrofolate <=> Dihydrofolate. dUMP + 5,10-Methylenetetrahydrofolate <=> Dihydrofolate + dTMP (R02101, EC 2.1.1.45). Catalysed by thymidylate synthase: thyA (AI2BBH_05340).
Dihydrofolate <=> Tetrahydrofolate. Tetrahydrofolate + NAD+ <=> Dihydrofolate + NADH + H+ (R00936, EC 1.5.1.3). Catalysed by dihydrofolate reductase: folA (AI2BBH_05350).
Dihydrofolate <=> Tetrahydrofolate. Tetrahydrofolate + NADP+ <=> Dihydrofolate + NADPH + H+ (R00939, EC 1.5.1.3). Catalysed by dihydrofolate reductase: folA.
5,10-Methenyltetrahydrofolate => Folinic acid. Folinic acid <=> 5,10-Methenyltetrahydrofolate + H2O (R02300, EC 2.1.2.10). Catalysed by glycine cleavage system T protein (aminomethyltransferase): gcvT.
Folinic acid => 5,10-Methenyltetrahydrofolate. ATP + Folinic acid + H+ <=> ADP + Orthophosphate + 5,10-Methenyltetrahydrofolate (R02301, EC 6.3.3.2). Catalysed by 5-formyltetrahydrofolate cyclo-ligase: AI2BBH_11130.
5,10-Methenyltetrahydrofolate => Tetrahydrofolate. 5'-Phosphoribosylglycinamide + 5,10-Methenyltetrahydrofolate + H2O <=> 5'-Phosphoribosyl-N-formylglycinamide + Tetrahydrofolate (R04326, EC 2.1.2.2). Catalysed by phosphoribosylglycinamide formyltransferase 1: purN (AI2BBH_08590).
10-Formyltetrahydrofolate => Tetrahydrofolate. L-Methionyl-tRNA + 10-Formyltetrahydrofolate <=> Tetrahydrofolate + N-Formylmethionyl-tRNA (R03940, EC 2.1.2.9). Catalysed by methionyl-tRNA formyltransferase: fmt (AI2BBH_23650).
10-Formyltetrahydrofolate <=> Tetrahydrofolate. 10-Formyltetrahydrofolate + 5'-Phosphoribosylglycinamide <=> Tetrahydrofolate + 5'-Phosphoribosyl-N-formylglycinamide (R04325, EC 2.1.2.2). Catalysed by phosphoribosylglycinamide formyltransferase 1: purN.
10-Formyltetrahydrofolate <=> Tetrahydrofolate. 10-Formyltetrahydrofolate + 1-(5'-Phosphoribosyl)-5-amino-4-imidazolecarboxamide <=> Tetrahydrofolate + 1-(5'-Phosphoribosyl)-5-formamido-4-imidazolecarboxamide (R04560, EC 2.1.2.3). Catalysed by phosphoribosylaminoimidazolecarboxamide formyltransferase / IMP cyclohydrolase: purH (AI2BBH_16420).
Folate => Tetrahydrofolate. Tetrahydrofolate + 2 NAD+ <=> Folate + 2 NADH + 2 H+ (R00937, EC 1.5.1.3). Catalysed by dihydrofolate reductase: folA.
Folate => Tetrahydrofolate. Tetrahydrofolate + 2 NADP+ <=> Folate + 2 NADPH + 2 H+ (R00940, EC 1.5.1.3). Catalysed by dihydrofolate reductase: folA.
Folate <=> Dihydrofolate. Dihydrofolate + NAD+ <=> Folate + NADH + H+ (R02235, EC 1.5.1.3). Catalysed by dihydrofolate reductase: folA.
Folate <=> Dihydrofolate. Dihydrofolate + NADP+ <=> Folate + NADPH + H+ (R02236, EC 1.5.1.3). Catalysed by dihydrofolate reductase: folA.

## Modules complete in this genome
Tetrahydrofolate biosynthesis, GTP => THF (M00126)
Glycine cleavage system (M00621)
